TRNA-queuosine biosynthesis in Paenibacillus agri

Class: tRNA modification. Proteins placed by automatic annotation (unreviewed entries).

Member: preQ1 synthase (EC 1.7.1.13). Genes: queF (HPT30_03775, A0A850EJ98)
  7-aminomethyl-7-carbaguanine + 2 NADP(+) = 7-cyano-7-carbaguanine + 2 NADPH + 3 H(+) [RHEA:13409]
Member: tRNA-guanosine(34) preQ1 transglycosylase (EC 2.4.2.29). Genes: tgt (HPT30_05890, A0A850EFG1)
  7-aminomethyl-7-carbaguanine + guanosine(34) in tRNA = 7-aminomethyl-7-carbaguanosine(34) in tRNA + guanine [RHEA:24104]
Member: S-adenosylmethionine:tRNA ribosyltransferase-isomerase (EC 2.4.99.17). Genes: queA (HPT30_05895, A0A850EHM8)
  7-aminomethyl-7-carbaguanosine(34) in tRNA + S-adenosyl-L-methionine = epoxyqueuosine(34) in tRNA + adenine + L-methionine + 2 H(+) [RHEA:32155]
